Dimethylallyl diphosphate biosynthesis in Panaeolus cyanescens

Class: Isoprenoid biosynthesis. Proteins placed by automatic annotation (unreviewed entries).

Sub-pathway: dimethylallyl diphosphate from isopentenyl diphosphate
Step 1 of 1: isopentenyl-diphosphate Delta-isomerase (EC 5.3.3.2). Genes: CVT24_004314 (A0A409VAA0)
  isopentenyl diphosphate = dimethylallyl diphosphate [RHEA:23284]
